Protein pupylation in Corynebacterium pyruviciproducens ATCC BAA-1742

Class: Protein modification. Proteins placed by automatic annotation (unreviewed entries).

Other members. Genes: pafA (HMPREF1219_00565, S2ZJA8)
